Tricarboxylic acid cycle in Sulfitobacter marinus

Class: Carbohydrate metabolism. Proteins placed by automatic annotation (unreviewed entries).

Sub-pathway: isocitrate from oxaloacetate
Step 1 of 2: citrate synthase (unknown stereospecificity) (EC 2.3.3.16); citrate (Si)-synthase (EC 2.3.3.1). Genes: SAMN04488040_1861 (A0A1I6SDQ8)
  oxaloacetate + acetyl-CoA + H2O = citrate + CoA + H(+) [RHEA:16845]
Step 2 of 2: aconitate hydratase (EC 4.2.1.3); 2-methylisocitrate dehydratase (EC 4.2.1.99). Genes: SAMN04488040_1647 (A0A1I6RXX1)
  citrate = D-threo-isocitrate [RHEA:10336]
  (2S,3R)-3-hydroxybutane-1,2,3-tricarboxylate = 2-methyl-cis-aconitate + H2O [RHEA:17941]

Sub-pathway: succinate from succinyl-CoA (ligase route)
Step 1 of 1: succinate--CoA ligase (ADP-forming) (EC 6.2.1.5); succinate--CoA ligase (GDP-forming) (EC 6.2.1.4). Genes: sucD (SAMN04488040_2564, A0A1I6U7Y2)
  succinate + ATP + CoA = succinyl-CoA + ADP + phosphate [RHEA:17661]
  GTP + succinate + CoA = succinyl-CoA + GDP + phosphate [RHEA:22120]
Step 1 of 1: succinate--CoA ligase (ADP-forming) (EC 6.2.1.5); succinate--CoA ligase (GDP-forming) (EC 6.2.1.4); malate--CoA ligase (EC 6.2.1.9). Genes: sucC (SAMN04488040_2565, A0A1I6U802)
  succinate + ATP + CoA = succinyl-CoA + ADP + phosphate [RHEA:17661]
  GTP + succinate + CoA = succinyl-CoA + GDP + phosphate [RHEA:22120]
  (S)-malate + ATP + CoA = (S)-malyl-CoA + ADP + phosphate [RHEA:26193]

Sub-pathway: fumarate from succinate (eukaryal route)
Step 1 of 1: succinate dehydrogenase (EC 1.3.5.1). Genes: SAMN04488040_2575 (A0A1I6U8Q9), SAMN04488040_2578 (A0A1I6U8X6)
  a quinone + succinate = fumarate + a quinol [RHEA:40523]

Sub-pathway: (S)-malate from fumarate
Step 1 of 1: fumarate hydratase (EC 4.2.1.2). Genes: fumC (SAMN04488040_0964, A0A1I6QV44)
  (S)-malate = fumarate + H2O [RHEA:12460]

Not placed at a step:
Other members. Genes: SAMN04488040_2574 (A0A1I6U935)
